Citric Acid Cycle in Desulfuromonas acetexigens
Subsystem of EMBL GEMs Desulfuromonas acetexigens, a genome-scale metabolic model of Desulfuromonas acetexigens. It holds 10 reactions and 16 genes.
The model file names no subsystems; reactions are grouped by the subsystem or pathway that their identifiers have in BiGG, VMH, KEGG or MetaCyc, so a group may be only a fragment of its pathway.

- Fumarate + H2O <-> L-Malate in the cytosol. Fumarase (EC 4.2.1.2), encoded by WP_092052267.1 or WP_092057266.1.
- L-Malate + NAD+ <-> H+ + NADH + Oxaloacetate in the cytosol. Malate dehydrogenase (EC 1.1.1.37), encoded by WP_092052300.1 or WP_092053664.1.
- Acetyl-CoA + H2O + Oxaloacetate -> Citrate + CoA + H+ in the cytosol. Citrate synthase (EC 2.3.3.3), encoded by WP_092057982.1.
- Citrate <-> Isocitrate in the cytosol. Aconitase (EC 4.2.1.3), encoded by WP_092055565.1.
- Cis-Aconitate + H2O <-> Isocitrate in the cytosol. Aconitase (half-reaction B, Isocitrate hydro-lyase) (EC 4.2.1.3), encoded by WP_092053645.1 or WP_092055565.1.
- Isocitrate + NADP+ <-> 2-Oxoglutarate + CO2 + NADPH in the cytosol. Isocitrate dehydrogenase (NADP) (EC 1.1.1.42), encoded by WP_092053661.1.
- 2-Oxoglutarate + CoA + NAD+ -> CO2 + NADH + Succinyl-CoA in the cytosol. 2-Oxogluterate dehydrogenase (EC 2.3.1.61), encoded by (WP_092055974.1 and WP_092055976.1 and WP_092056198.1) or (WP_092055974.1 and WP_092055976.1 and WP_092056770.1).
- ATP + CoA + Succinate <-> ADP + Phosphate + Succinyl-CoA in the cytosol. Succinyl-CoA synthetase (ADP-forming) (EC 6.2.1.5), encoded by WP_092058243.1 and WP_092058245.1.
- 2-Oxoglutarate + CoA + Ferredoxin (oxidized form 4:2) -> CO2 + H+ + Succinyl-CoA + Ferredoxin (reduced form 4:2) in the cytosol. Ferredoxin oxidoreductase, encoded by WP_092057487.1 and WP_092057488.1.
- Citrate <-> Cis-Aconitate + H2O in the cytosol. Aconitase (half-reaction A, Citrate hydro-lyase) (EC 4.2.1.3), encoded by WP_092053645.1 or WP_092055565.1.